A KEGG organism pathway
Organism: Dalotia coriaria (greenhouse rove beetle) (Eukaryotes > Animals > Insects > Coleoptera)
Genes are placed on KEGG's reference pathway by orthology. The organism may not use every step.
Only part of this genome's gene assignments is listed here.

Interactions and regulation (reference wiring, genes placed by orthology)
- Key: -> activation, -| inhibition, => induced expression, =| repressed expression, --- binding, -+- dissociation, ..> indirect effect, -/- lost interaction, ... state change.
- 135790002 [CALM]/135800165 [CALM] --- ninaC
- ninaC --- 135794841 [ACTB_G1]/135799359 [ACTB_G1]
- Ggamma30A/135801173 [GNAQ] -> Plc21C/norpA
- Plc21C/norpA -> Diacylglycerol; D-myo-Inositol 1,4,5-trisphosphate
- Diacylglycerol -> 135793784 [PRKCA]
- D-myo-Inositol 1,4,5-trisphosphate -> Itpr
- Calcium cation -> 135793784 [PRKCA]
- Calcium cation --- 135790002 [CALM]/135800165 [CALM]

Genes
- Gprk1 (135790935): LOW QUALITY PROTEIN: G protein-coupled receptor kinase 1 [K00910; EC 2.7.11.15]
- 135790002: calmodulin-like isoform X1 [K02183]
- 135800165: calmodulin [K02183]
- 135793784: protein kinase C, brain isozyme-like [K02677; EC 2.7.11.13]
- CaMKII (135793678): (RefSeq) calcium\/calmodulin-dependent protein kinase type II alpha chain isoform X1 [K04515; EC 2.7.11.17]
- Ggamma30A (135791085): guanine nucleotide-binding protein G(I)/G(S)/G(O) subunit gamma-13 [K04547]
- 135801173: guanine nucleotide-binding protein G(q) subunit alpha isoform X1 [K04634]
- Itpr (135797274): inositol 1,4,5-triphosphate receptor type 1 [K04958]
- 135794841: actin, muscle [K05692]
- 135799359: actin-5C [K05692]
- Plc21C (135791746): phosphatidylinositol phospholipase C, beta [K05858; EC 3.1.4.11]
- norpA (135792793): (RefSeq) 1-phosphatidylinositol 4,5-bisphosphate phosphodiesterase isoform X1 [K05858; EC 3.1.4.11]
- ninaC (135796365): myosin III [K08834; EC 2.7.11.1]
- 135804323: diacylglycerol lipase-beta-like [K13806; EC 3.1.1.116]

Name of this pathway: Phototransduction - fly - Dalotia coriaria (greenhouse rove beetle)
KEGG pathway dcor04745
Class: Organismal Systems > Sensory system

Phototransduction is the process that converts the signal of light (photons) into a change of membrane potential in photoreceptor cells. Drosophila visual signaling is initiated with the activation of rhodopsin by light. Rhodopsin is composed of a protein, opsin, covalently linked to a chromophore, 3-hydroxy-11-cis-retinal. Upon absorption of a light photon the chromophore is isomerized from the 11-cis to the all-trans configuration which induces a structural change that activates the opsin. This photoconversion activates heterotrimeric Gq protein via GTP-GDP exchange, releasing the G(alpha)q subunit. G(alpha)q activates PLC, generating InsP3 and DAG from PIP2. DAG may further release polyunsaturated fatty acids (PUFAs) via action of DAG lipase. This reaction leads to the opening of cation-selective channels (trp and trpl genes) and causes the depolarization of the photoreceptor cells. The transduction proteins rhodopsin, G(alpha)q, PLC, PKC, TRP, and TRPL are coordinated by a polymer of INAD scaffold proteins.
